EMBL GEMs Corynebacterium kutscheri DSM 20755: Cofactor and Prosthetic Group Biosynthesis
Organism: Corynebacterium kutscheri DSM 20755
87 reactions and 73 genes.
The model file names no subsystems; reactions are grouped by the subsystem or pathway that their identifiers have in BiGG, VMH, KEGG or MetaCyc, so a group may be only a fragment of its pathway.

1. 4-aminobenzoate synthase, EC 4.1.3.38
   4-amino-4-deoxychorismate → 4-Aminobenzoate + H+ + Pyruvate  (cytosol)
   Genes: WP_046438925.1 or WP_046439546.1

2. Dihydropteroate synthase, EC 2.5.1.15
   4-Aminobenzoate + 6-hydroxymethyl-dihydropterin pyrophosphate → Dihydropteroate + Diphosphate  (cytosol)
   Genes: WP_046438867.1 or WP_046441375.1

3. Dihydrofolate synthase, EC 6.3.2.17
   ATP + Dihydropteroate + L-Glutamate → ADP + 7,8-Dihydrofolate + H+ + Phosphate  (cytosol)
   Genes: WP_046439010.1

4. Dihydrofolate reductase, EC 1.5.1.3
   7,8-Dihydrofolate + H+ + Nicotinamide adenine dinucleotide phosphate - reduced ⇌ Nicotinamide adenine dinucleotide phosphate + 5,6,7,8-Tetrahydrofolate  (cytosol)
   Genes: WP_046441409.1

5. 1-deoxy-D-xylulose 5-phosphate synthase, EC 2.2.1.7
   Glyceraldehyde 3-phosphate + H+ + Pyruvate → CO2 + 1-deoxy-D-xylulose 5-phosphate  (cytosol)
   Genes: WP_046439615.1

6. 1-deoxy-D-xylulose reductoisomerase, EC 1.1.1.267
   1-deoxy-D-xylulose 5-phosphate + H+ + Nicotinamide adenine dinucleotide phosphate - reduced → 2-C-methyl-D-erythritol 4-phosphate + Nicotinamide adenine dinucleotide phosphate  (cytosol)
   Genes: WP_046441302.1

7. 2-C-methyl-D-erythritol 4-phosphate cytidylyltransferase, EC 2.7.7.60
   2-C-methyl-D-erythritol 4-phosphate + CTP + H+ → 4-(cytidine 5'-diphospho)-2-C-methyl-D-erythritol + Diphosphate  (cytosol)
   Genes: WP_083966393.1

8. 4-(cytidine 5'-diphospho)-2-C-methyl-D-erythritol kinase, EC 2.7.1.148
   4-(cytidine 5'-diphospho)-2-C-methyl-D-erythritol + ATP → 2-phospho-4-(cytidine 5'-diphospho)-2-C-methyl-D-erythritol + ADP + H+  (cytosol)
   Genes: WP_046440281.1

9. 2-C-methyl-D-erythritol 2,4-cyclodiphosphate synthase, EC 4.6.1.12
   2-phospho-4-(cytidine 5'-diphospho)-2-C-methyl-D-erythritol → 2-C-methyl-D-erythritol 2,4-cyclodiphosphate + CMP  (cytosol)
   Genes: WP_046438893.1

10. 2C-methyl-D-erythritol 2,4 cyclodiphosphate dehydratase
   2-C-methyl-D-erythritol 2,4-cyclodiphosphate + Nicotinamide adenine dinucleotide - reduced → 1-hydroxy-2-methyl-2-(E)-butenyl 4-diphosphate + H2O + Nicotinamide adenine dinucleotide  (cytosol)
   Genes: WP_046439762.1

11. 1-hydroxy-2-methyl-2-(E)-butenyl 4-diphosphate reductase (dmpp), EC 1.17.1.2
   H+ + 1-hydroxy-2-methyl-2-(E)-butenyl 4-diphosphate + Nicotinamide adenine dinucleotide - reduced → Dimethylallyl diphosphate + H2O + Nicotinamide adenine dinucleotide  (cytosol)
   Genes: WP_046439234.1 or WP_046440176.1

12. Dimethylallyltranstransferase, EC 2.5.1.1
   Dimethylallyl diphosphate + Isopentenyl diphosphate → Geranyl diphosphate + Diphosphate  (cytosol)
   Genes: WP_046441327.1

13. Geranyltranstransferase, EC 2.5.1.10
   Geranyl diphosphate + Isopentenyl diphosphate → Farnesyl diphosphate + Diphosphate  (cytosol)
   Genes: WP_046440207.1 or WP_046441327.1

14. Octaprenyl pyrophosphate synthase, EC 2.5.1.90
   Farnesyl diphosphate + 5 Isopentenyl diphosphate → All-trans-Octaprenyl diphosphate + 5 Diphosphate  (cytosol)
   Genes: WP_046438607.1

15. 1,4-dihydroxy-2-naphthoate octaprenyltransferase
   1,4-Dihydroxy-2-naphthoate + All-trans-Octaprenyl diphosphate → 2-Demethylmenaquinone 8 + CO2 + H+ + Diphosphate  (cytosol)
   Genes: WP_046438595.1

16. S-adenosylmethione:2-demethylmenaquinone methyltransferase
   2-Demethylmenaquinone 8 + S-Adenosyl-L-methionine → S-Adenosyl-L-homocysteine + H+ + Menaquinone 8  (cytosol)

17. Isopentenyl-diphosphate D-isomerase, EC 5.3.3.2
   Isopentenyl diphosphate ⇌ Dimethylallyl diphosphate  (cytosol)
   Genes: WP_046439049.1

18. 1-hydroxy-2-methyl-2-(E)-butenyl 4-diphosphate reductase (ipdp), EC 1.17.1.2
   H+ + 1-hydroxy-2-methyl-2-(E)-butenyl 4-diphosphate + Nicotinamide adenine dinucleotide - reduced → H2O + Isopentenyl diphosphate + Nicotinamide adenine dinucleotide  (cytosol)
   Genes: WP_046439234.1 or WP_046440176.1

19. Biotin synthase (ala-L producing)
   L-Cysteine + Dethiobiotin → L-Alanine + Biotin + 2 H+  (cytosol)
   Genes: WP_046438295.1

20. Biotin synthase, EC 2.8.1.6
   Dethiobiotin + 2 Sulfur ⇌ Biotin + Hydrogen sulfide  (cytosol)
   Genes: WP_046438295.1

21. Cobinamide adenyltransferase, EC 2.5.1.17
   ATP + Cobinamide + H+ ⇌ Adenosyl cobinamide + Inorganic triphosphate  (cytosol)
   Genes: WP_046439743.1

22. Cob(I)alamin adenosyltransferase, EC 2.5.1.17
   ATP + Cob(I)alamin + H+ ⇌ Adenosylcobalamin + Inorganic triphosphate  (cytosol)
   Genes: WP_046439743.1

23. Cobinamide adenyltransferase
   ATP + Cobinamide + H2O → Adenosyl cobinamide + Phosphate + Diphosphate  (cytosol)

24. Cob(I)alamin adenosyltransferase, EC 2.5.1.17
   ATP + Cob(I)alamin + H2O → Adenosylcobalamin + Phosphate + Diphosphate  (cytosol)

25. 3,4-Dihydroxy-2-butanone-4-phosphate synthase, EC 4.1.99.12
   D-Ribulose 5-phosphate → 3,4-dihydroxy-2-butanone 4-phosphate + Formate + H+  (cytosol)

26. Riboflavin synthase, EC 2.5.1.78
   4-(1-D-Ribitylamino)-5-aminouracil + 3,4-dihydroxy-2-butanone 4-phosphate → 6,7-Dimethyl-8-(1-D-ribityl)lumazine + 2 H2O + Phosphate  (cytosol)
   Genes: WP_046439502.1 and WP_046439505.1

27. Riboflavin synthase, EC 2.5.1.9
   2 6,7-Dimethyl-8-(1-D-ribityl)lumazine → 4-(1-D-Ribitylamino)-5-aminouracil + Riboflavin  (cytosol)
   Genes: WP_046439502.1 and WP_046439505.1

28. Flavin reductase, EC 1.5.1.41
   H+ + Nicotinamide adenine dinucleotide phosphate - reduced + Riboflavin → Nicotinamide adenine dinucleotide phosphate + Reduced riboflavin  (cytosol)
   Genes: WP_052735989.1

29. Riboflavin kinase, EC 2.7.1.26
   ATP + Riboflavin → ADP + FMN + H+  (cytosol)
   Genes: WP_046439394.1 or WP_046439720.1

30. FMN adenylyltransferase, EC 2.7.7.2
   ATP + FMN + H+ → Flavin adenine dinucleotide oxidized + Diphosphate  (cytosol)
   Genes: WP_046439720.1

31. FMN reductase, EC 1.5.1.42
   FMN + H+ + Nicotinamide adenine dinucleotide - reduced → Reduced FMN + Nicotinamide adenine dinucleotide  (cytosol)
   Genes: WP_046439323.1 or WP_046439562.1 or WP_046439795.1 or WP_052735989.1

32. FMN reductase, EC 1.5.1.39
   FMN + H+ + Nicotinamide adenine dinucleotide phosphate - reduced → Reduced FMN + Nicotinamide adenine dinucleotide phosphate  (cytosol)
   Genes: WP_046439323.1 or WP_046439562.1 or WP_046439795.1 or WP_052735989.1

33. FAD reductase, EC 1.5.1.45
   Flavin adenine dinucleotide oxidized + H+ + Nicotinamide adenine dinucleotide - reduced → Flavin adenine dinucleotide reduced + Nicotinamide adenine dinucleotide  (cytosol)
   Genes: WP_052735989.1

34. Fe(III) reduction
   Flavin adenine dinucleotide reduced + 2 Fe3+ → Flavin adenine dinucleotide oxidized + 2 Fe2+ + 2 H+  (cytosol)
   Genes: WP_052735989.1

35. Ferrochelatase, EC 4.99.1.1
   Fe2+ + Protoporphyrin → 2 H+ + Protoheme  (cytosol)
   Genes: WP_046441246.1

36. Sirohydrochlorin ferrochelatase, EC 4.99.1.4
   Fe2+ + Sirohydrochlorin → 3 H+ + Siroheme  (cytosol)
   Genes: WP_052735899.1

37. Glutathione oxidoreductase, EC 1.8.1.7
   Oxidized glutathione + H+ + Nicotinamide adenine dinucleotide phosphate - reduced ⇌ 2 Reduced glutathione + Nicotinamide adenine dinucleotide phosphate  (cytosol)
   Genes: WP_046439752.1

38. GTP cyclohydrolase I, EC 3.5.4.16
   GTP + H2O → 2-Amino-4-hydroxy-6-(erythro-1,2,3-trihydroxypropyl)dihydropteridine triphosphate + Formate + H+  (cytosol)
   Genes: WP_083966391.1

39. Dihydroneopterin triphosphate pyrophosphatase, EC 3.6.1.67
   2-Amino-4-hydroxy-6-(erythro-1,2,3-trihydroxypropyl)dihydropteridine triphosphate + H2O → Dihydroneopterin monophosphate + H+ + Diphosphate  (cytosol)
   Genes: WP_046438920.1 or WP_046441467.1 or WP_083966412.1

40. Dihydroneopterin monophosphate dephosphorylase, EC 3.6.1.-
   Dihydroneopterin monophosphate + H2O → Dihydroneopterin + Phosphate  (cytosol)
   Genes: WP_046438920.1 or WP_046441467.1

41. Dihydroneopterin aldolase reversible, EC 4.1.2.25
   Dihydroneopterin ⇌ 6-hydroxymethyl dihydropterin + Glycolaldehyde  (cytosol)
   Genes: WP_046438868.1

42. 6-hydroxymethyl-dihydropterin pyrophosphokinase, EC 2.7.6.3
   6-hydroxymethyl dihydropterin + ATP → 6-hydroxymethyl-dihydropterin pyrophosphate + AMP + H+  (cytosol)

43. GTP cyclohydrolase II (25drapp), EC 3.5.4.25
   GTP + 3 H2O → 2,5-Diamino-6-(ribosylamino)-4-(3H)-pyrimidinone 5'-phosphate + Formate + 2 H+ + Diphosphate  (cytosol)

44. Diaminohydroxyphosphoribosylaminopryrimidine deaminase (25drapp), EC 3.5.4.26
   2,5-Diamino-6-(ribosylamino)-4-(3H)-pyrimidinone 5'-phosphate + H+ + H2O → 5-Amino-6-(5'-phosphoribosylamino)uracil + Ammonium  (cytosol)
   Genes: WP_046439507.1

45. 5-amino-6-(5-phosphoribosylamino)uracil reductase, EC 1.1.1.193
   5-Amino-6-(5'-phosphoribosylamino)uracil + H+ + Nicotinamide adenine dinucleotide phosphate - reduced → 5-Amino-6-(5'-phosphoribitylamino)uracil + Nicotinamide adenine dinucleotide phosphate  (cytosol)
   Genes: WP_052735896.1

46. Pyrimidine phosphatase, EC 3.1.3.-
   5-Amino-6-(5'-phosphoribitylamino)uracil + H2O → 4-(1-D-Ribitylamino)-5-aminouracil + Phosphate  (cytosol)

47. GTP diphosphokinase, EC 2.7.6.5
   ATP + GTP → AMP + Guanosine 3'-diphosphate 5'-triphosphate + H+  (cytosol)
   Genes: WP_046439577.1 or WP_046439864.1

48. Guanosine 3'-diphosphate 5'-triphosphate 3'-diphosphatase, EC 3.1.7.2
   Guanosine 3'-diphosphate 5'-triphosphate + H2O → GTP + Diphosphate  (cytosol)
   Genes: WP_046441392.1

49. Guanosine-5'-triphosphate,3'-diphosphate diphosphatase, EC 3.6.1.40
   Guanosine 3'-diphosphate 5'-triphosphate + H2O → H+ + Phosphate + Guanosine 3',5'-bis(diphosphate)  (cytosol)

50. Guanosine-3',5'-bis(diphosphate) 3'-diphosphatase, EC 3.1.7.2
   H2O + Guanosine 3',5'-bis(diphosphate) → GDP + Diphosphate  (cytosol)
   Genes: WP_046441392.1

51. Isochorismate synthase, EC 5.4.4.2
   Chorismate ⇌ Isochorismate  (cytosol)
   Genes: WP_046439162.1

52. 2-succinyl-6-hydroxy-2,4-cyclohexadiene 1-carboxylate synthase
   Isochorismate + Succinate semialdehyde-thiamin diphosphate anion → 2-Succinyl-6-hydroxy-2,4-cyclohexadiene-1-carboxylate + Pyruvate + Thiamine diphosphate  (cytosol)
   Genes: WP_046438602.1

53. O-succinylbenzoate-CoA synthase, EC 4.2.1.113
   2-Succinyl-6-hydroxy-2,4-cyclohexadiene-1-carboxylate → H2O + O-Succinylbenzoate  (cytosol)
   Genes: WP_046438601.1

54. O-succinylbenzoate-CoA ligase, EC 6.2.1.26
   ATP + Coenzyme A + O-Succinylbenzoate → AMP + Diphosphate + O-Succinylbenzoyl-CoA  (cytosol)
   Genes: WP_046438597.1

55. Naphthoate synthase, EC 4.1.3.36
   O-Succinylbenzoyl-CoA → Coenzyme A + 1,4-Dihydroxy-2-naphthoate  (cytosol)
   Genes: WP_046438599.1

56. 2-oxoglutarate decarboxylase, EC 4.1.1.71
   2-Oxoglutarate + H+ + Thiamine diphosphate → CO2 + Succinate semialdehyde-thiamin diphosphate anion  (cytosol)
   Genes: WP_046438602.1

57. Thiamin pyrophosphatase, EC 3.6.1.15
   H2O + Thiamine diphosphate → H+ + Phosphate + Thiamin monophosphate  (cytosol)
   Genes: WP_046440953.1

58. Thiamine-phosphate kinase, EC 2.7.4.16
   ATP + Thiamin monophosphate → ADP + Thiamine diphosphate  (cytosol)
   Genes: WP_046439192.1

59. 3-methyl-2-oxobutanoate hydroxymethyltransferase, EC 2.1.2.11
   3-Methyl-2-oxobutanoate + H2O + 5,10-Methylenetetrahydrofolate → 2-Dehydropantoate + 5,6,7,8-Tetrahydrofolate  (cytosol)

60. 2-dehydropantoate 2-reductase, EC 1.1.1.169
   2-Dehydropantoate + H+ + Nicotinamide adenine dinucleotide phosphate - reduced → Nicotinamide adenine dinucleotide phosphate + (R)-Pantoate  (cytosol)
   Genes: WP_046440158.1

61. Pantothenate synthase, EC 6.3.2.1
   Beta-Alanine + ATP + (R)-Pantoate → AMP + H+ + (R)-Pantothenate + Diphosphate  (cytosol)
   Genes: WP_046438876.1

62. Pantothenate kinase, EC 2.7.1.33
   ATP + (R)-Pantothenate → D-4'-Phosphopantothenate + ADP + H+  (cytosol)
   Genes: WP_046440204.1

63. Phosphopantothenate-cysteine ligase, EC 6.3.2.5
   D-4'-Phosphopantothenate + CTP + L-Cysteine → N-((R)-4-Phosphopantothenoyl)-L-cysteine + CMP + H+ + Diphosphate  (cytosol)
   Genes: WP_046441256.1

64. Phosphopantothenoylcysteine decarboxylase, EC 4.1.1.36
   N-((R)-4-Phosphopantothenoyl)-L-cysteine + H+ → CO2 + Pantetheine 4'-phosphate  (cytosol)
   Genes: WP_046441256.1

65. Pantetheine-phosphate adenylyltransferase, EC 2.7.7.3
   ATP + H+ + Pantetheine 4'-phosphate → Dephospho-CoA + Diphosphate  (cytosol)
   Genes: WP_046439198.1

66. Dephospho-CoA kinase, EC 2.7.1.24
   ATP + Dephospho-CoA → ADP + Coenzyme A + H+  (cytosol)
   Genes: WP_046439239.1

67. NAD diphosphatase, EC 3.6.1.9
   H2O + Nicotinamide adenine dinucleotide → AMP + 2 H+ + NMN  (cytosol)
   Genes: WP_046439104.1 or WP_083966457.1

68. NMN nucleosidase, EC 3.2.2.14
   H2O + NMN → H+ + Nicotinamide + Alpha-D-Ribose 5-phosphate  (cytosol)

69. Nicotinamidase, EC 3.5.1.19
   H2O + Nicotinamide → Nicotinate + Ammonium  (cytosol)
   Genes: WP_046438970.1

70. Nicotinic acid mononucleotide pyrophosphorylase, EC 6.3.4.21
   ATP + H2O + Nicotinate + 5-Phospho-alpha-D-ribose 1-diphosphate → ADP + Nicotinate D-ribonucleotide + Phosphate + Diphosphate  (cytosol)
   Genes: WP_046438957.1

71. NAD kinase, EC 2.7.1.23
   ATP + Nicotinamide adenine dinucleotide → ADP + H+ + Nicotinamide adenine dinucleotide phosphate  (cytosol)
   Genes: WP_046439285.1

72. NAD synthase (nh3), EC 6.3.1.5
   ATP + Deamino-NAD+ + Ammonium → AMP + H+ + Nicotinamide adenine dinucleotide + Diphosphate  (cytosol)
   Genes: WP_046438945.1

73. Thiamine kinase, EC 2.7.1.89
   ATP + Thiamin → ADP + H+ + Thiamin monophosphate  (cytosol)

74. Coproporphyrinogen oxidase (O2 required), EC 1.3.3.3
   Coproporphyrinogen III + 2 H+ + O2 → 2 CO2 + 2 H2O + Protoporphyrinogen IX  (cytosol)
   Genes: WP_046439056.1

75. Protoporphyrinogen oxidase (aerobic), EC 1.3.3.4
   1.5 O2 + Protoporphyrinogen IX → 3 H2O + Protoporphyrin  (cytosol)
   Genes: WP_046438583.1 or WP_046440025.1

76. Glutamate-1-semialdehyde aminotransferase, EC 5.4.3.8
   L-Glutamate 1-semialdehyde ⇌ 5-Amino-4-oxopentanoate  (cytosol)
   Genes: WP_046438585.1

77. Porphobilinogen synthase, EC 4.2.1.24
   2 5-Amino-4-oxopentanoate → H+ + 2 H2O + Porphobilinogen  (cytosol)
   Genes: WP_046438577.1

78. Hydroxymethylbilane synthase, EC 4.3.1.8
   H2O + 4 Porphobilinogen → Hydroxymethylbilane + 4 Ammonium  (cytosol)
   Genes: WP_046438575.1

79. Uroporphyrinogen-III synthase, EC 4.2.1.75
   Hydroxymethylbilane → H2O + Uroporphyrinogen III  (cytosol)
   Genes: WP_052735833.1

80. Uroporphyrinogen methyltransferase, EC 2.1.1.107
   2 S-Adenosyl-L-methionine + Uroporphyrinogen III → 2 S-Adenosyl-L-homocysteine + Dihydrosirohydrochlorin + H+  (cytosol)
   Genes: WP_052735899.1

81. Sirohydrochlorin dehydrogenase (NAD), EC 1.3.1.76
   Dihydrosirohydrochlorin + Nicotinamide adenine dinucleotide → H+ + Nicotinamide adenine dinucleotide - reduced + Sirohydrochlorin  (cytosol)
   Genes: WP_052735899.1

82. SHCHD3
   Dihydrosirohydrochlorin + Nicotinamide adenine dinucleotide → H+ + Nicotinamide adenine dinucleotide - reduced + Sirohydrochlorin 2  (cytosol)
   Genes: WP_052735899.1

83. Uroporphyrinogen decarboxylase (uroporphyrinogen III), EC 4.1.1.37
   4 H+ + Uroporphyrinogen III → 4 CO2 + Coproporphyrinogen III  (cytosol)
   Genes: WP_046438581.1

84. Glutamyl-tRNA reductase, EC 1.2.1.70
   L-Glutamyl-tRNA(Glu) + H+ + Nicotinamide adenine dinucleotide phosphate - reduced → L-Glutamate 1-semialdehyde + Nicotinamide adenine dinucleotide phosphate + TRNA (Glu)  (cytosol)
   Genes: WP_046438574.1

85. Glutamyl-tRNA synthetase, EC 6.1.1.24
   ATP + L-Glutamate + TRNA (Glu) → AMP + L-Glutamyl-tRNA(Glu) + Diphosphate  (cytosol)
   Genes: WP_046438399.1

86. Pyridoxine 5-phosphate phosphatase, EC 3.1.3.74
   H2O + Pyridoxine 5'-phosphate → Phosphate + Pyridoxine  (cytosol)
   Genes: WP_046439062.1 or WP_046440736.1

87. Pyridoxine kinase, EC 2.7.1.35
   ATP + Pyridoxine → ADP + H+ + Pyridoxine 5'-phosphate  (cytosol)